Organism: Corynebacterium halotolerans YIM 70093 = DSM 44683. Proteins placed by automatic annotation (unreviewed entries).

Sub-pathway: UDP-alpha-D-glucuronate from UDP-alpha-D-glucose
Step 1 of 1: UDP-glucose 6-dehydrogenase (EC 1.1.1.22). Genes: A605_12885 (M1NQC5)
  UDP-alpha-D-glucose + 2 NAD(+) + H2O = UDP-alpha-D-glucuronate + 2 NADH + 3 H(+) [RHEA:23596]

Pathway: UDP-alpha-D-glucuronate biosynthesis (nucleotide-sugar biosynthesis) in Corynebacterium halotolerans YIM 70093 = DSM 44683.
